Organism: Clostridium intestinale URNW. Proteins placed by automatic annotation (unreviewed entries).

Sub-pathway: prephenate from chorismate
Step 1 of 1: chorismate mutase (EC 5.4.99.5); prephenate dehydratase (EC 4.2.1.51). Genes: CINTURNW_3140 (U2Q0N4)
  chorismate = prephenate [RHEA:13897]
  prephenate + H(+) = 3-phenylpyruvate + CO2 + H2O [RHEA:21648]

Pathway: prephenate biosynthesis (metabolic intermediate biosynthesis) in Clostridium intestinale URNW.
